Organism: Aquilegia oxysepala
Source: MapMan bin assignment (PLAZA 5.0)

Genes assigned to this bin (2):
- Aqoxy2G03928
- Aqoxy3G02022

MapMan bin: Protein modification > phosphorylation > CMGC protein kinase superfamily > protein kinase (RCK)
Identifier: 18.4.3.7
Parent bin: Protein modification > phosphorylation > CMGC protein kinase superfamily
